Organism: Hanseniaspora valbyensis NRRL Y-1626. Proteins placed by automatic annotation (unreviewed entries).

Sub-pathway: CTP from UDP
Step 2 of 2: CTP synthase (glutamine hydrolyzing) (EC 6.3.4.2). Genes: HANVADRAFT_52270 (A0A1B7TFU5)
  UTP + L-glutamine + ATP + H2O = CTP + L-glutamate + ADP + phosphate + 2 H(+) [RHEA:26426]

Pathway: CTP biosynthesis via de novo pathway (pyrimidine metabolism) in Hanseniaspora valbyensis NRRL Y-1626.
